Organism: Brachypodium distachyon
Source: MapMan bin assignment (PLAZA 5.0)

Genes assigned to this bin (2):
- LOC100823388 (E3 ubiquitin ligase PARAQUAT TOLERANCE 3)
- LOC100842763 (E3 ubiquitin ligase PARAQUAT TOLERANCE 3)

MapMan bin: RNA processing > RNA 3'-end processing > mRNA polyadenylation > Cleavage and Polyadenylation Specificity Factor (CPSF) complex > ubiquitin ligase component PQT3/MPE1
Identifier: 16.3.1.2.8
Parent bin: RNA processing > RNA 3'-end processing > mRNA polyadenylation > Cleavage and Polyadenylation Specificity Factor (CPSF) complex
